FMN biosynthesis in Suicoccus acidiformans

Class: Cofactor biosynthesis. Proteins placed by automatic annotation (unreviewed entries).

Sub-pathway: FMN from riboflavin (ATP route)
Step 1 of 1: riboflavin kinase (EC 2.7.1.26); FAD synthase (EC 2.7.7.2). Genes: ribF (CL176_05390, A0A347WNR1)
  riboflavin + ATP = FMN + ADP + H(+) [RHEA:14357]
  FMN + ATP + H(+) = FAD + diphosphate [RHEA:17237]
